Organism: Drechslerella stenobrocha 248. Proteins placed by automatic annotation (unreviewed entries).

Sub-pathway: (S)-dihydroorotate from bicarbonate
Step 2 of 3: aspartate carbamoyltransferase (EC 2.1.3.2); carbamoyl-phosphate synthase (glutamine-hydrolyzing) (EC 6.3.5.5); carbamoyl-phosphate synthase (ammonia) (EC 6.3.4.16); glutaminase (EC 3.5.1.2). Genes: DRE_01853 (W7HWT7)
  carbamoyl phosphate + L-aspartate = N-carbamoyl-L-aspartate + phosphate + H(+) [RHEA:20013]
  hydrogencarbonate + L-glutamine + 2 ATP + H2O = carbamoyl phosphate + L-glutamate + 2 ADP + phosphate + 2 H(+) [RHEA:18633]
  hydrogencarbonate + NH4(+) + 2 ATP = carbamoyl phosphate + 2 ADP + phosphate + 2 H(+) [RHEA:18029]
  L-glutamine + H2O = L-glutamate + NH4(+) [RHEA:15889]

Not placed at a step:
Other members. Genes: DRE_00162 (W7I9T4)

Pathway: UMP biosynthesis via de novo pathway (pyrimidine metabolism) in Drechslerella stenobrocha 248.
